A KEGG organism pathway
Organism: Methanocaldococcus bathoardescens (Prokaryotes > Archaea > Methanobacteriota > Methanocaldococcus)
Projected from a reference pathway through KEGG orthologs, so not all of it need apply to this organism.

Genes
- JH146_0560: hypothetical protein [K03666]
- JH146_0059: Anthranilate synthase component I [K01657; EC 4.1.3.27]
- JH146_1563: glutamine amidotransferase of anthranilate synthase [K01658; EC 4.1.3.27]
- JH146_0067: glycosyl transferase family protein [K12990; EC 2.4.1.-]
- JH146_0458: ABC-type Extracellular ligand-binding receptor [K01999]
- JH146_0456: inner-membrane translocator [K01997]
- JH146_0455: ABC-type branched-chain amino acid transport system, permease component [K01998]
- JH146_0457: ABC-type branched-chain amino acid transport systems, ATPase component [K01996]
- JH146_0266: ABC-type extracellular solute-binding protein, periplasmic component [K02035]
- JH146_0267: ABC-type binding-protein-dependent transport systems inner membrane component [K02033]
- JH146_0268: ABC-type binding-protein-dependent transport systems inner membrane component [K02034]
- JH146_0269: oligopeptide/dipeptide ABC transporter, ATPase subunit [K02031]
- JH146_0270: ABC-type oligopeptide transport system, ATPase component [K02032]
- JH146_1394: preprotein translocase subunit [K03076]
- JH146_1248: signal recognition particle-docking protein FtsY [K03110]
- JH146_0777: signal recognition particle protein Srp54 [K03106; EC 3.6.5.4]

Name of this pathway: Quorum sensing - Methanocaldococcus bathoardescens
KEGG pathway mjh02024
Class: Cellular Processes > Cellular community - prokaryotes
